# Protein biosynthesis > mRNA quality control > NGD No-Go Decay > DOM34-HBS1 aberrant mRNA detection complex > GTPase component HBS1/SPL33/SKI7

Organism: Malus domestica
Source: MapMan bin assignment (PLAZA 5.0)

Genes assigned to this bin (2):
- MD08G1131300
- MD15G1109000

Identifier: 17.3.3.1.2
Parent bin: Protein biosynthesis > mRNA quality control > NGD No-Go Decay > DOM34-HBS1 aberrant mRNA detection complex
